7-cyano-7-deazaguanine biosynthesis in Mesonia algae

Class: Purine metabolism. Proteins placed by automatic annotation (unreviewed entries).

Member: 6-carboxytetrahydropterin synthase (EC 4.1.2.50). Genes: LX95_02545 (A0A2W7HVU9), LX95_00454 (A0A2W7IBP3)
  7,8-dihydroneopterin 3'-triphosphate + H2O = 6-carboxy-5,6,7,8-tetrahydropterin + triphosphate + acetaldehyde + 2 H(+) [RHEA:27966]
Member: 7-carboxy-7-deazaguanine synthase (EC 4.3.99.3). Genes: queE (LX95_02572, A0A2W7HUY1)
  6-carboxy-5,6,7,8-tetrahydropterin + H(+) = 7-carboxy-7-carbaguanine + NH4(+) [RHEA:27974]
